IMP biosynthesis via salvage pathway in Corynebacterium lowii

Class: Purine metabolism. Proteins placed by automatic annotation (unreviewed entries).

Sub-pathway: IMP from hypoxanthine
Step 1 of 1: hypoxanthine phosphoribosyltransferase (EC 2.4.2.8). Genes: hpt (Clow_01540, A0A0N8W0A9)
  GMP + diphosphate = guanine + 5-phospho-alpha-D-ribose 1-diphosphate [RHEA:25424]
  IMP + diphosphate = hypoxanthine + 5-phospho-alpha-D-ribose 1-diphosphate [RHEA:17973]
